Organism: Leisingera methylohalidivorans DSM 14336. Proteins placed by automatic annotation (unreviewed entries).

Sub-pathway: isocitrate from oxaloacetate
Step 1 of 2: citrate synthase (unknown stereospecificity) (EC 2.3.3.16); citrate (Si)-synthase (EC 2.3.3.1). Genes: gltA (METH_08955, V9VU19)
  oxaloacetate + acetyl-CoA + H2O = citrate + CoA + H(+) [RHEA:16845]
Step 2 of 2: aconitate hydratase (EC 4.2.1.3); 2-methylisocitrate dehydratase (EC 4.2.1.99). Genes: METH_08010 (V9VPK9)
  citrate = D-threo-isocitrate [RHEA:10336]
  (2S,3R)-3-hydroxybutane-1,2,3-tricarboxylate = 2-methyl-cis-aconitate + H2O [RHEA:17941]

Sub-pathway: succinate from succinyl-CoA (ligase route)
Step 1 of 1: succinate--CoA ligase (ADP-forming) (EC 6.2.1.5); succinate--CoA ligase (GDP-forming) (EC 6.2.1.4). Genes: sucD (METH_03280, V9VSN6), sucD (METH_18370, V9VY86)
  succinate + ATP + CoA = succinyl-CoA + ADP + phosphate [RHEA:17661]
  GTP + succinate + CoA = succinyl-CoA + GDP + phosphate [RHEA:22120]
Step 1 of 1: succinate--CoA ligase (ADP-forming) (EC 6.2.1.5); succinate--CoA ligase (GDP-forming) (EC 6.2.1.4); malate--CoA ligase (EC 6.2.1.9). Genes: sucC (METH_03290, V9VQB2), sucC (METH_18375, V9VUA7)
  succinate + ATP + CoA = succinyl-CoA + ADP + phosphate [RHEA:17661]
  GTP + succinate + CoA = succinyl-CoA + GDP + phosphate [RHEA:22120]
  (S)-malate + ATP + CoA = (S)-malyl-CoA + ADP + phosphate [RHEA:26193]

Sub-pathway: fumarate from succinate (eukaryal route)
Step 1 of 1: succinate dehydrogenase (EC 1.3.5.1). Genes: METH_03350 (V9VMS9), sdhB (METH_03355, V9VSP7)
  a quinone + succinate = fumarate + a quinol [RHEA:40523]

Sub-pathway: (S)-malate from fumarate
Step 1 of 1: fumarate hydratase (EC 4.2.1.2). Genes: fumC (METH_10450, V9VSP0)
  (S)-malate = fumarate + H2O [RHEA:12460]

Not placed at a step:
Other members. Genes: METH_03345 (V9VRD4)

Pathway: tricarboxylic acid cycle (carbohydrate metabolism) in Leisingera methylohalidivorans DSM 14336.
